# Vesicle trafficking > exocytic trafficking > Exocyst complex > component SEC8

Organism: Arabidopsis thaliana
Source: MapMan bin assignment (PLAZA 5.0)

Genes assigned to this bin (1):
- SEC8 (subunit of exocyst complex 8)

Identifier: 22.5.1.5
Parent bin: Vesicle trafficking > exocytic trafficking > Exocyst complex
